Reactions with no subsystem in Microchloropsis gaditana (part 5 of 8)
Subsystem of 16bestgem Nannochloropsis gaditana, a genome-scale metabolic model of Microchloropsis gaditana. It holds 1110 reactions and 2412 genes.

523. UTP:RNA uridylyltransferase (RNA-URIDYLYLTRANSFERASE-RXN)
   a ribonucleic acid + UTP ⇌ a ribonucleic acid + diphosphate  (cytosol)
   Genes: (Naga_100026g56) or (Naga_100196g2) or (Naga_101196g1) or (Naga_100796g1 and Naga_100796g4)

524. ATP:[DNA-directed RNA polymerase] phosphotransferase (RNA-POLYMERASE-SUBUNIT-KINASE-RXN)
   ATP + [a DNA-directed RNA-polymerase] → ADP + phospho-[DNA-directed RNA-polymerase]  (cytosol)
   Genes: (Naga_100165g6) or (Naga_100010g60) or (Naga_100026g1) or (Naga_100341g7) or (Naga_100008g136) or (Naga_100659g1) or (Naga_101566g1)

525. RXN-10453
   3'-phosphoadenylyl-sulfate + an 11-hydroxyjasmonate → adenosine 3',5'-bisphosphate + an 11-hydroxyjasmonate sulfate + H+  (cytosol)
   Genes: (Naga_100787g1 and Naga_100700g4) or (Naga_100214g12)

526. 3(2),5 -bisphosphate nucleotidase HAL2 (325-BISPHOSPHATE-NUCLEOTIDASE-RXN)
   adenosine 3',5'-bisphosphate + H2O → phosphate + AMP  (cytosol)
   Genes: (Naga_100002g8) or (Naga_100041g12) or (Naga_100009g49)

527. RXN-10674
   an apo-AsbD acyl-carrier protein + CoA ⇌ adenosine 3',5'-bisphosphate + a holo-[AsbD acyl-carrier protein] + H+  (cytosol)
   Genes: (Naga_100034g33 and Naga_100213g7) or (Naga_100067g13) or (Naga_100213g7) or (Naga_100034g33)

528. RXN-10994
   an apo-[VibB aryl-carrier protein] + CoA ⇌ a holo-[VibB aryl-carrier protein] + adenosine 3',5'-bisphosphate + H+  (cytosol)
   Genes: (Naga_100034g33 and Naga_100213g7) or (Naga_100213g7) or (Naga_100034g33) or (Naga_100067g13)

529. geranylgeranyl reductase (RXN-10625)
   geranylgeranyl diphosphate + 3 NADPH + 3 H+ → phytyl diphosphate + 3 NADP+  (cytosol)
   Genes: Naga_100207g6

530. carboxylesterase type b (RXN-10767)
   (-)-methyl jasmonate + H2O → (-)-jasmonate + methanol + H+  (cytosol)
   Genes: (Naga_100044g12) or (Naga_100005g92 and Naga_100043g20) or (Naga_100065g28)

531. catalase (RXN-14189)
   methanol + hydrogen peroxide → formaldehyde + 2 H2O  (cytosol)
   Genes: Naga_100061g25

532. anthraniloyl-CoA:methanol O-anthraniloyltransferase (RXN-14835)
   anthraniloyl-CoA + methanol ⇌ CoA + O-methyl anthranilate  (cytosol)
   Genes: Naga_100284g1

533. (6-4) PHR (RXN-10771)
   a (6-4) photoproduct (in DNA) + hν → two adjacent pyrimidine nucleosides in DNA  (cytosol)
   Genes: Naga_100161g13

534. RXN-10857
   7,8-dihydromonapterin → glycolaldehyde + 6-(hydroxymethyl)-7,8-dihydropterin  (cytosol)
   Genes: Naga_100187g7

535. Sinapate:CoA ligase (AMP-forming) (RXN-10919)
   sinapate + CoA + ATP → sinapoyl-CoA + AMP + diphosphate  (cytosol)
   Genes: Naga_100010g110

536. RXN-13728
   sinapoyl-CoA + 16-hydroxypalmitate ⇌ CoA + 16-sinapoyloxypalmitate  (cytosol)
   Genes: Naga_101288g2

537. D-myo-Inositol 1,3,4-trisphosphate 1-phosphohydrolase (RXN-10939)
   D-myo-inositol (1,3,4)-trisphosphate + H2O → phosphate + D-myo-inositol (3,4)-bisphosphate  (cytosol)
   Genes: (Naga_100041g12) or (Naga_100009g49) or (Naga_100002g8)

538. inositol polyphosphate multikinase (RXN-10948)
   D-myo-inositol (4,5)-bisphosphate + ATP → H+ + D-myo-inositol (1,4,5)-trisphosphate + ADP  (cytosol)
   Genes: Naga_100064g19

539. inositol polyphosphate multikinase (RXN-13197)
   2 ATP + D-myo-inositol (1,4,5)-trisphosphate → D-myo-inositol 1,3,4,5,6-pentakisphosphate + 2 ADP + 2 H+  (cytosol)
   Genes: Naga_100064g19

540. RXN-10963
   a diphospho-1D-myo-inositol tetrakisphosphate + H2O ⇌ D-myo-inositol 1,3,4,5,6-pentakisphosphate + phosphate + H+  (cytosol)
   Genes: (Naga_100544g3 and Naga_101047g1) or (Naga_100010g37) or (Naga_100544g3)

541. myo inositol monophosphatase (RXN-10949)
   a myo-inositol monophosphate + H2O → myo-inositol + phosphate  (cytosol)
   Genes: (Naga_100416g5) or (Naga_100120g13) or (Naga_100062g32) or (Naga_100041g12)

542. cdp-diacylglycerol-inositol 3-phosphatidyltransferase (RXN-20525)
   a CDP-1-acyl-2-arachidonoyl-glycerol + myo-inositol → a 1-acyl-2-arachidonoyl-phosphatidylinositol + CMP + H+  (cytosol)
   Genes: (Naga_100199g9 and Naga_101646g1) or (Naga_100199g9) or (Naga_101646g1)

543. phosphatidylinositol kinase (RXN-20526)
   a 1-acyl-2-arachidonoyl-phosphatidylinositol + ATP → a 1-acyl-2-arachidonoyl-phosphatidylinositol 4-phosphate + ADP + H+  (cytosol)
   Genes: (Naga_100122g14) or (Naga_100176g4) or (Naga_100001g222) or (Naga_100022g28) or (Naga_100005g57) or (Naga_100272g8) or (Naga_100012g73) or (Naga_101049g1)

544. phosphatidylinositol-4-phosphate 5-kinase its3 (RXN-20527)
   a 1-acyl-2-arachidonoyl-phosphatidylinositol 4-phosphate + ATP → a 1-acyl-2-arachidonoyl-sn-glycero-3-phospho-D-myo-inositol 4,5-bisphosphate + ADP + H+  (cytosol)
   Genes: (Naga_100026g59) or (Naga_100004g34) or (Naga_100093g13) or (Naga_100031g32) or (Naga_100017g60) or (Naga_100017g60 and Naga_100007g20 and Naga_100026g59) or (Naga_100032g49) or (Naga_100025g34)

545. myo inositol monophosphatase (RXN-10953)
   1D-myo-inositol 5-monophosphate + H2O → myo-inositol + phosphate  (cytosol)
   Genes: (Naga_100416g5) or (Naga_100120g13) or (Naga_100062g32) or (Naga_100041g12)

546. myo inositol monophosphatase (RXN-10954)
   1D-myo-inositol 6-monophosphate + H2O → myo-inositol + phosphate  (cytosol)
   Genes: (Naga_100416g5) or (Naga_100120g13) or (Naga_100062g32) or (Naga_100041g12)

547. RXN-10965
   1D-myo-inositol 1,5-bis(diphosphate) 2,3,4,6-tetrakisphosphate + H2O ⇌ phosphate + H+ + 1D-myoinositol 5-diphosphate 1,2,3,4,6-pentakisphosphate  (cytosol)
   Genes: (Naga_100544g3 and Naga_101047g1) or (Naga_100010g37) or (Naga_100544g3)

548. 5-Diphosphoinositol pentakisphosphate diphosphohydrolase (RXN-10964)
   1D-myoinositol 5-diphosphate 1,2,3,4,6-pentakisphosphate + H2O → phytate + phosphate + H+  (cytosol)
   Genes: (Naga_100544g3 and Naga_101047g1) or (Naga_100010g37) or (Naga_100544g3)

549. RXN-10977
   1D-myo-inositol 1-diphosphate 2,3,4,5,6-pentakisphosphate + H2O ⇌ phytate + phosphate + H+  (cytosol)
   Genes: (Naga_100010g37) or (Naga_100544g3 and Naga_101047g1) or (Naga_100544g3)

550. RXN-10978
   1D-myo-inositol 3-diphosphate 1,2,4,5,6-pentakisphosphate + H2O ⇌ phytate + phosphate + 2 H+  (cytosol)
   Genes: (Naga_100010g37) or (Naga_100544g3 and Naga_101047g1) or (Naga_100544g3)

551. RXN-7186
   1D-myo-inositol (1,2,3,4,6)-pentakisphosphate + ATP ⇌ H+ + phytate + ADP  (cytosol)
   Genes: Naga_100064g19

552. RXN-10975
   1D-myo-inositol 1,5-bis(diphosphate) 2,3,4,6-tetrakisphosphate + H2O ⇌ H+ + 1D-myo-inositol 1-diphosphate 2,3,4,5,6-pentakisphosphate + phosphate  (cytosol)
   Genes: (Naga_100010g37) or (Naga_100544g3 and Naga_101047g1) or (Naga_100544g3)

553. RXN-10976
   3,5-bisdiphosphoinositol-1D-myo-inositol 2,3,4,6-tetrakisphosphate + H2O ⇌ 1D-myo-inositol 3-diphosphate 1,2,4,5,6-pentakisphosphate + phosphate  (cytosol)
   Genes: (Naga_100010g37) or (Naga_100544g3 and Naga_101047g1) or (Naga_100544g3)

554. putative ubiquinone menaquinone biosynthesis methyltransferase (RXN-11046)
   S-adenosyl-L-methionine + a 2-demethylmenaquinol → a menaquinol + S-adenosyl-L-homocysteine + H+  (cytosol)
   Genes: (Naga_100004g72) or (Naga_100031g7)

555. menaquinol-cytochrome c reductase (RXN-14107)
   a menaquinol [cytosol] + 2 an oxidized c-type cytochrome [extracellular] → a menaquinone [cytosol] + 2 H+ [extracellular] + 2 a reduced c-type cytochrome [extracellular]
   Genes: (Naga_100191g15) or (Naga_100021g47) or (petD [Naga_1Chloroplast57]) or (Naga_100002g30) or (Naga_100003g161) or (Naga_100002g111) or (cob [Naga_1Mitochondrion28] and petB [Naga_1Chloroplast42] and petD [Naga_1Chloroplast57]) or (Naga_100051g28) or (Naga_100089g7)

556. RXN-20991
   a menaquinone + NADH + H+ → a menaquinol + NAD+  (cytosol)
   Genes: (Naga_100008g100) or (Naga_100050g20) or (Naga_100729g2 and Naga_100729g3) or (Naga_100012g27) or (Naga_100729g2 and Naga_100729g3 and Naga_100008g100 and Naga_100050g20) or (Naga_101280g1)

557. RXN-22595
   a menaquinone + NADPH + H+ → a menaquinol + NADP+  (cytosol)
   Genes: Naga_100073g11 and Naga_100024g16 and Naga_100037g12

558. RXN0-6554
   (S)-dihydroorotate + a menaquinone → orotate + a menaquinol  (cytosol)
   Genes: (Naga_100144g11) or (Naga_100115g19)

559. RXN0-5388 (RXN0-7123)
   NADH + a menaquinone + H+ → a menaquinol + NAD+  (cytosol)
   Genes: (Naga_100729g2 and Naga_100729g3 and Naga_100008g100 and Naga_100050g20) or (Naga_100012g27) or (Naga_100729g2 and Naga_100729g3) or (Naga_100008g100) or (Naga_100050g20) or (Naga_101280g1)

560. G/T glycosylase (RXN-11049)
   a DNA containing a mismatch + H2O → an apyrimidinic site in DNA + thymine  (cytosol)
   Genes: Naga_100010g24

561. 5,6-Dihydrothymine:NAD+ oxidoreductase (RXN0-6565)
   5,6-dihydrothymine + NAD+ ⇌ thymine + NADH + H+  (cytosol)
   Genes: (Naga_100002g158) or (Naga_100028g40)

562. deah-box rna helicase (RXN-11109)
   wound RNA + ATP + H2O → an unwound RNA + ADP + phosphate + H+  (cytosol)
   Genes: (Naga_100001g100) or (Naga_100049g5) or (Naga_100016g43) or (Naga_100060g22) or (Naga_100019g24) or (Naga_100854g1) or (Naga_100214g8) or (Naga_100002g14) or (Naga_100928g1 and Naga_102560g1) or (Naga_100379g2) or (Naga_100780g2) or (Naga_100104g3) or (Naga_100472g7) or (Naga_100228g7) or (Naga_101403g1) or (Naga_100087g7) or (Naga_100126g3) or (Naga_100026g4) or (Naga_100025g45) or (Naga_100035g50) or (Naga_100033g25) or (Naga_100066g24) or (Naga_100050g5) or (Naga_100007g59) or (Naga_100184g6) or (Naga_100084g22) or (Naga_100007g2) or (Naga_101198g2 and Naga_100914g1) or (Naga_103354g1) or (Naga_100012g76) or (Naga_100019g77) or (Naga_100243g3) or (Naga_100007g72) or (Naga_100036g38) or (Naga_100125g16) or (Naga_100788g2) or (Naga_100774g1) or (Naga_100445g1) or (Naga_100059g1) or (Naga_100117g7) or (Naga_101008g1) or (Naga_100013g16) or (Naga_100068g14) or (Naga_100046g1) or (Naga_100094g2) or (Naga_100008g110) or (Naga_100032g33) or (Naga_100133g10) or (Naga_100031g29) or (Naga_100022g7) or (Naga_100688g2) or (Naga_100244g7) or (Naga_100015g81) or (Naga_100017g4) or (Naga_100390g2) or (Naga_100048g33) or (Naga_100114g13) or (Naga_100063g7) or (Naga_100082g22) or (Naga_100108g14) or (Naga_100011g57) or (Naga_100074g18) or (Naga_100918g2) or (Naga_100187g10) or (Naga_100008g73) or (Naga_100004g29) or (Naga_100624g2) or (Naga_100113g24) or (Naga_100011g45) or (Naga_100038g3) or (Naga_100015g70) or (Naga_100957g1) or (Naga_100156g3) or (Naga_100003g34) or (Naga_100125g17) or (Naga_100100g19) or (Naga_100058g19) or (Naga_100001g160) or (Naga_100003g108) or (Naga_100054g8) or (Naga_100001g152) or (Naga_100126g3 and Naga_100918g2 and Naga_100404g4 and Naga_100094g2) or (Naga_100646g1) or (Naga_100014g26) or (Naga_100102g18) or (Naga_100015g10) or (Naga_100004g71) or (Naga_100019g77 and Naga_100445g1) or (Naga_100229g9) or (Naga_100016g15) or (Naga_100007g92) or (Naga_100458g1) or (Naga_100014g28) or (Naga_101550g1) or (Naga_100007g2 and Naga_100013g16) or (Naga_100018g10) or (Naga_100126g3 and Naga_100094g2) or (Naga_100072g7) or (Naga_101847g1) or (Naga_100002g41) or (Naga_100837g1)

563. DNA helicase DnaB (RXN-11135)
   ATP + H2O + a supercoiled duplex DNA → ADP + phosphate + H+ + 2 a single stranded DNA  (cytosol)
   Genes: (Naga_100027g46) or (Naga_101513g1) or (Naga_100003g38) or (Naga_100006g14) or (Naga_100230g8) or (Naga_100004g93) or (Naga_100002g91 and Naga_100067g25) or (Naga_100111g4) or (Naga_101330g1) or (Naga_100016g15) or (Naga_100114g13) or (Naga_100050g5) or (Naga_100244g3) or (Naga_100746g3 and Naga_102881g1) or (Naga_100427g1 and Naga_100175g9) or (Naga_100393g6) or (Naga_100007g11) or (Naga_100421g4) or (Naga_100240g3) or (Naga_100131g15) or (Naga_100184g6) or (Naga_100143g11) or (Naga_100015g50) or (Naga_100208g7) or (Naga_100026g25) or (Naga_100027g41) or (Naga_100031g12) or (Naga_100086g9) or (Naga_100053g24) or (Naga_100040g5) or (Naga_100114g5) or (Naga_100140g5) or (Naga_100160g8) or (Naga_100018g10) or (Naga_100141g12) or (Naga_100030g7) or (Naga_100013g60) or (Naga_100025g6) or (Naga_101678g1 and Naga_101437g2) or (Naga_100019g3) or (Naga_100007g119) or (Naga_100011g73) or (Naga_100332g4) or (Naga_101871g2) or (Naga_100022g7) or (Naga_102068g1 and Naga_101584g1 and Naga_100231g12) or (Naga_100148g9) or (Naga_100049g23 and Naga_100415g2) or (Naga_100299g2) or (Naga_100006g99) or (Naga_100098g22) or (Naga_100159g2) or (Naga_100007g15) or (Naga_100003g57) or (Naga_100232g10) or (Naga_100031g12 and Naga_100240g3) or (Naga_100002g175) or (Naga_100004g147) or (Naga_100427g1) or (Naga_100365g6) or (Naga_100020g82) or (Naga_100004g89) or (Naga_100047g44) or (Naga_102034g1)

564. dna primase (RXN0-5021)
   a single stranded DNA + a ribonucleoside triphosphate → ssDNA/pppN(pN)n-1 hybrid + diphosphate  (cytosol)
   Genes: (Naga_100351g4) or (Naga_100035g42) or (Naga_100014g56) or (Naga_100012g39) or (Naga_100098g22) or (Naga_100014g66)

565. carboxylesterase (RXN-11192)
   cocaine + H2O → H+ + ecgonine methyl ester + benzoate  (cytosol)
   Genes: (Naga_100041g31) or (Naga_100005g92)

566. nadh-cytochrome b5 reductase (RXN-11195)
   2 a ferrihemoglobin + NADH → 2 a ferrohemoglobin + NAD+ + H+  (cytosol)
   Genes: (Naga_100128g5) or (Naga_100001g27) or (Naga_100029g35) or (Naga_100699g1) or (Naga_101434g2) or (Naga_100021g2) or (Naga_100208g5) or (Naga_100111g8)

567. RXN-11217
   hydantoin + H2O ⇌ N-carbamoylglycine + H+  (cytosol)
   Genes: Naga_100037g13

568. 4-coumarate:CoA ligase (AMP-forming) (RXN-1122)
   5-hydroxyferulate + CoA + ATP → AMP + diphosphate + 5-hydroxy-feruloyl-CoA  (cytosol)
   Genes: Naga_100010g110

569. 4-hydroxybenzoate polyprenyl transferase (RXN-11368)
   an isoprenoid diphosphate + 4-Hydroxybenzoate → a 4-hydroxy-3-polyprenylbenzoate + diphosphate  (cytosol)
   Genes: Naga_100123g4

570. (all-E) hexaprenyl diphosphate synthase (RXN-11485)
   geranylgeranyl diphosphate + 2 3-methylbut-3-en-1-yl diphosphate → all-trans-hexaprenyl diphosphate + 2 diphosphate  (cytosol)
   Genes: (Naga_100072g15 and Naga_100004g170) or (Naga_100004g170) or (Naga_100551g2)

571. Os03g0599800 protein (RXN-11552)
   UDP-β-L-arabinofuranose ⇌ UDP-β-L-arabinopyranose  (cytosol)
   Genes: (Naga_100059g16) or (Naga_101353g1)

572. C1A heparanase (RXN-11553)
   heparan sulfate containing a glucuronate--N,3-O-disulfo-D-glucosamine disaccharide + H2O → short heparan sulfate fragments  (cytosol)
   Genes: (Naga_100123g4) or (Naga_100025g13) or (Naga_100068g13)

573. RXN-11554
   heparan sulfate containing a glucuronate--N,6-O-disulfo-D-glucosamine disaccharide + H2O ⇌ short heparan sulfate fragments  (cytosol)
   Genes: (Naga_100123g4) or (Naga_100025g13) or (Naga_100068g13)

574. iduronate-2-sulfatase (RXN-11569)
   [dermatan-sulfate] containing 2-O-sulfo-α-L-iduronate + H2O → dermatan-[core protein] + sulfate + H+  (cytosol)
   Genes: (Naga_100120g18) or (Naga_100017g14)

575. 16S rRNA (guanine527-N7)-methyltransferase (RXN-11578)
   S-adenosyl-L-methionine + a guanine527 in 16S rRNA → S-adenosyl-L-homocysteine + an N7-methylguanine527 in 16S rRNA  (cytosol)
   Genes: (Naga_100247g3 and Naga_100002g37) or (Naga_100002g37) or (Naga_100247g3)

576. 21S rRNA (uridine2791-2'-O)-methyltransferase (RXN-11580)
   S-adenosyl-L-methionine + a uridine2791 in 21S rRNA → S-adenosyl-L-homocysteine + H+ + a 2'-O-methyluridine2791 in 21S rRNA  (cytosol)
   Genes: Naga_100018g32

577. 16S rRNA (cytosine967-C5)-methyltransferase (RXN-11591)
   a cytosine967 in 16S rRNA + S-adenosyl-L-methionine → a 5-methylcytosine967 in 16S rRNA + S-adenosyl-L-homocysteine + H+  (cytosol)
   Genes: (Naga_100044g6) or (Naga_100005g95)

578. 23S rRNA (pseudouridine1915-N3)-methyltransferase (RXN-11592)
   S-adenosyl-L-methionine + a pseudouridine1915 in 23S rRNA → S-adenosyl-L-homocysteine + an N3-methylpseudouridine1915 in 23S rRNA + H+  (cytosol)
   Genes: Naga_100011g12

579. 23S rRNA (adenine1618-N6)-methyltransferase (RXN-11596)
   S-adenosyl-L-methionine + adenine1618 in 23S rRNA → an N6-methyladenine1618 in 23S rRNA + S-adenosyl-L-homocysteine + H+  (cytosol)
   Genes: Naga_100020g51

580. ribosomal rna small subunit methyltransferase e (RXN-11598)
   S-adenosyl-L-methionine + a uracil1498 in 16S rRNA → S-adenosyl-L-homocysteine + an N3-methyluracil1498 in 16S rRNA + H+  (cytosol)
   Genes: Naga_101542g1

581. ribosomal rna large subunit methyltransferase i (RXN-11602)
   S-adenosyl-L-methionine + a cytosine1962 in 23S rRNA → a 5-methylcytosine1962 in 23S rRNA + S-adenosyl-L-homocysteine + H+  (cytosol)
   Genes: Naga_100063g20

582. hyaluronidase (RXN-11618)
   dermatan sulfate containing 4-O-sulfo-N-acetyl-D-galactosamine and L-iduronate 2-O-sulfate + H2O → dermatan sulfate repeat unit  (cytosol)
   Genes: Naga_100358g2

583. RXN-11620
   H2O + chondroitin sulfate → chondroitin sulfate disaccharide  (cytosol)
   Genes: Naga_100358g2

584. 18S rRNA (adenine1779-N6/adenine1780-N6)-dimethyltransferase (RXN-11634)
   4 S-adenosyl-L-methionine + an adenine1779/adenine1780 in 18S rRNA → 4 S-adenosyl-L-homocysteine + 4 H+ + an N6-dimethyladenine1779/N6-dimethyladenine1780 in 18S rRNA  (cytosol)
   Genes: (Naga_100010g29) or (Naga_100002g149) or (Naga_100070g12)

585. 16S rRNA (cytidine1402-2'-O)-methyltransferase (RXN-11637)
   S-adenosyl-L-methionine + a cytidine1402 in 16S rRNA → S-adenosyl-L-homocysteine + a 2'-O-methylcytidine1402 in 16S rRNA + H+  (cytosol)
   Genes: Naga_100194g14

586. 16S rRNA (cytosine1402-N4)-methyltransferase (RXN-11638)
   S-adenosyl-L-methionine + a cytidine1402 in 16S rRNA → S-adenosyl-L-homocysteine + an N4-methylcytidine1402 in 16S rRNA + H+  (cytosol)
   Genes: Naga_100003g25

587. separin (RXN-11693)
   H2O + a RAD21 cohesin subunit → 2 a peptide  (cytosol)
   Genes: Naga_100006g40

588. FAD AMP-lyase (cyclic-FMN-forming) (RXN-11695)
   FAD → AMP + riboflavin cyclic-4',5'-phosphate  (cytosol)
   Genes: Naga_100017g85

589. ASP1 (RXN-11697)
   H2O + a β-amyloid precursor protein → a β-cleaved soluble APP peptide + a β-cleaved C-terminal membrane-associated APP peptide  (cytosol)
   Genes: (Naga_100024g9) or (Naga_100550g3)

590. ASP1 (RXN-11701)
   H2O + a β-amyloid precursor protein → a β-cleaved soluble APP peptide + a β-cleaved C-terminal membrane-associated APP peptide  (cytosol)
   Genes: (Naga_100024g9) or (Naga_100550g3)

591. 2-methoxy-6-polyprenyl-1,4-benzoquinol methylase (RXN-11754)
   S-adenosyl-L-methionine + a 2-methoxy-6-all-trans-polyprenyl-1,4-benzoquinol → a 6-methoxy-3-methyl-2-all-trans-polyprenyl-1,4-benzoquinol + S-adenosyl-L-homocysteine + H+  (cytosol)
   Genes: Naga_100741g3

592. 3-demethylubiquinone-9 3-methyltransferase (RXN-11758)
   S-adenosyl-L-methionine + a 3-demethyubiquinol → a ubiquinol + S-adenosyl-L-homocysteine + H+  (cytosol)
   Genes: (Naga_100004g72) or (Naga_100398g3) or (Naga_100031g7)

593. 8'-apo-beta-carotenal 15,15'-oxygenase (RXN-11783)
   8'-apo-β-carotenal + dioxygen → all-trans-retinal + (2E,4E,6E)-2,6-dimethylocta-2,4,6-trienedial  (cytosol)
   Genes: (Naga_100083g22) or (Naga_100022g32) or (Naga_100050g23)

594. all-trans-retinol dehydrogenase (NAD) (RETINOL-DEHYDROGENASE-RXN)
   all-trans-retinol + NAD+ ⇌ all-trans-retinal + H+ + NADH  (cytosol)
   Genes: (Naga_100002g151 and Naga_100641g4 and Naga_100002g152) or (Naga_100073g10) or (Naga_100008g96 and Naga_100017g16) or (Naga_100148g2) or (Naga_100641g4) or (Naga_100002g152) or (Naga_100159g6) or (Naga_100002g151)

595. RXN-11811
   H+ + ammonia ⇌ ammonium  (cytosol)

596. ribosomal large subunit pseudouridine synthase f (RXN-11834)
   uridine2457 in 23S rRNA → a pseudouridine2457 in 23S rRNA  (cytosol)
   Genes: Naga_102551g1

597. ribosomal large subunit pseudouridine synthase f (RXN-11835)
   a uridine2604 in 23S rRNA → a pseudouridine2604 in 23S rRNA  (cytosol)
   Genes: (Naga_102551g1) or (Naga_100056g17)

598. ribosomal large subunit pseudouridine synthase f (RXN-11836)
   uridine2605 in 23S rRNA → a pseudouridine2605 in 23S rRNA  (cytosol)
   Genes: (Naga_100056g17) or (Naga_102551g1)

599. ribosomal large subunit pseudouridine synthase f (RXN-11837)
   a 23S rRNA uridine1911/1915/1917 → a pseudouridine1911/1915/1917 in 23S rRNA  (cytosol)
   Genes: (Naga_100042g46) or (Naga_100001g174 and Naga_101418g2) or (Naga_100020g38) or (Naga_100303g8) or (Naga_100004g85) or (Naga_102551g1)

600. ribosomal large subunit pseudouridine synthase f (RXN-11838)
   uridine955/2504/2580 in 23S rRNA → a pseudouridine955/2504/2580 in 23S rRNA  (cytosol)
   Genes: (Naga_102551g1) or (Naga_100303g8)

601. trna pseudouridine synthase pus10 (RXN-11839)
   a uridine55 in tRNA → a pseudouridine55 in tRNA  (cytosol)
   Genes: (Naga_100009g102) or (Naga_100165g3) or (Naga_100002g63) or (Naga_100208g13) or (Naga_101372g2) or (Naga_100137g19)

602. trna pseudouridine synthase pus10 (RXN-11840)
   a uridine65 in tRNA → a pseudouridine65 in tRNA  (cytosol)
   Genes: (Naga_100009g102) or (Naga_100165g3) or (Naga_101372g2) or (Naga_100004g85) or (Naga_100002g63) or (Naga_100137g19) or (Naga_100208g13)

603. trna pseudouridine synthase pus10 (RXN-11841)
   a uridine13 in tRNA → a pseudouridine13 in tRNA  (cytosol)
   Genes: (Naga_100165g3) or (Naga_100087g13) or (Naga_100009g102) or (Naga_100359g1) or (Naga_101372g2) or (Naga_100002g63) or (Naga_100137g19) or (Naga_100208g13)

604. trna pseudouridine synthase pus10 (RXN-11842)
   a uridine32 in tRNA → a pseudouridine32 in tRNA  (cytosol)
   Genes: (Naga_100017g77) or (Naga_100009g102) or (Naga_100020g38) or (Naga_100165g3) or (Naga_101372g2) or (Naga_100004g76) or (Naga_100002g63) or (Naga_100137g19) or (Naga_102551g1) or (Naga_100208g13)

605. 23S RNA PSI746 synthase (RXN-11843)
   uridine746 in 23S rRNA → a pseudouridine746 in 23S rRNA  (cytosol)
   Genes: (Naga_100004g76) or (Naga_100017g77) or (Naga_100020g38)

606. 23s rrna methyltransferase j (RXN-11845)
   S-adenosyl-L-methionine + uridine2552 in 23S rRNA → a 2'-O-methyluridine2552 in 23S rRNA + S-adenosyl-L-homocysteine + H+  (cytosol)
   Genes: (Naga_100078g5) or (Naga_100018g32) or (Naga_100090g18) or (Naga_100177g20) or (Naga_100028g40)

607. S-adenosyl-L-methionine:tRNA (cytidine32/uridine32-2'-O)-methyltransferase (RXN-11866)
   S-adenosyl-L-methionine + a cytidine 32 in tRNA → a 2'-O-methylcytidine32 in tRNA + S-adenosyl-L-homocysteine + H+  (cytosol)
   Genes: (Naga_100024g63) or (Naga_100078g5)

608. S-adenosyl-L-methionine:tRNA (cytidine32/uridine32-2'-O)-methyltransferase (RXN-11867)
   S-adenosyl-L-methionine + a uridine32 in tRNA → a 2'-O-methyluridine32 in tRNA + S-adenosyl-L-homocysteine + H+  (cytosol)
   Genes: Naga_100024g63

609. O-GlcNAc transferase (RXN-11889)
   UDP-N-acetyl-α-D-glucosamine + a [protein]-L-serine → UDP + an N-acetyl-β-D-glucosaminyl-L-serine-[protein] + H+  (cytosol)
   Genes: Naga_101554g1 and Naga_100568g5

610. O-GlcNAc transferase (RXN-11890)
   UDP-N-acetyl-α-D-glucosamine + a [protein]-L-threonine → UDP + an N-acetyl-β-D-glucosaminyl-L-threonine-[protein] + H+  (cytosol)
   Genes: Naga_101554g1 and Naga_100568g5

611. ATP:[protein]-N6-D-ribulosyl-L-lysine 3-phosphotransferase (RXN-12003)
   a [protein]-N6-D-ribulosyl-L-lysine + ATP ⇌ a [protein]-N6-(3-O-phospho-D-ribulosyl)-L-lysine + ADP + H+  (cytosol)
   Genes: (Naga_100351g5) or (Naga_100208g12)

612. fructosamine 3 kinase (RXN-12005)
   a [protein]-N6-(1-deoxy-D-fructos-1-yl)-L-lysine + ATP → a [protein]-N6-(1-deoxy-3-O-phospho-D-fructos-1-yl)-L-lysine + ADP + H+  (cytosol)
   Genes: Naga_100351g5

613. ADP-ribose 2,3-cyclic phosphodiesterase (RXN-12057)
   adenosine 2',3'-cyclic monophosphate + H2O → H+ + adenosine 2'-monophosphate  (cytosol)
   Genes: Naga_100285g1

614. RXN-12058
   guanosine 2',3'-cyclic monophosphate + H2O → H+ + guanosine 2'-monophosphate  (cytosol)
   Genes: Naga_100285g1

615. RXN-12059
   cytidine 2',3'-cyclic monophosphate + H2O → H+ + cytidine 2'-monophosphate  (cytosol)
   Genes: Naga_100285g1

616. RXN-12060
   uridine 2'3'-cyclic monophosphate + H2O → H+ + uridine 2'-monophosphate  (cytosol)
   Genes: Naga_100285g1

617. alpha-galactosidase (RXN-12088)
   an α-D-galactoside + H2O → α-D-galactopyranose + a non galactosylated galactose acceptor  (cytosol)
   Genes: (Naga_100093g14) or (Naga_100003g150)

618. N-acetylphosphatidylethanolamine phosphatidohydrolase (RXN-12116)
   an N-acylphosphatidylethanolamine + H2O → an N-acylethanolamine + a phosphatidate + H+  (cytosol)
   Genes: Naga_101363g2 and Naga_101187g2

619. sterol 3-beta-glucosyltransferase (RXN-12125)
   UDP-α-D-glucose + brassicasterol → UDP + brassicasterol 3-O-β-D-glucoside + H+  (cytosol)
   Genes: Naga_100022g16

620. sterol 3-beta-glucosyltransferase (RXN-12126)
   UDP-α-D-glucose + stigmasterol → UDP + stigmasterol 3-O-β-D-glucoside + H+  (cytosol)
   Genes: Naga_100022g16

621. sterol 3-beta-glucosyltransferase (RXN-12127)
   UDP-α-D-glucose + cholesterol → UDP + cholesteryl-β-D-glucoside + H+  (cytosol)
   Genes: Naga_100022g16

622. sterol 3-beta-glucosyltransferase (RXN-12128)
   UDP-α-D-glucose + sitosterol → UDP + β-sitosterol 3-O-β-D-glucoside + H+  (cytosol)
   Genes: Naga_100022g16

623. RXN-12201
   a maltodextrin + ATP + H2O ⇌ a 6-phosphogluco-maltodextrin + AMP + phosphate  (cytosol)
   Genes: (Naga_100054g21) or (Naga_100088g15) or (Naga_100030g20) or (Naga_100013g54)

624. carboxylesterase type b (RXN-12252)
   (2-hydroxyphenyl)methyl 1-hydroxy-6-oxocyclohex-2-ene-1-carboxylate + H2O → 1-hydroxy-6-oxocyclohex-2-ene-1-carboxylate + salicyl alcohol + H+  (cytosol)
   Genes: (Naga_100044g12) or (Naga_100005g92 and Naga_100043g20) or (Naga_100065g28)

625. RXN-12304
   ATP + (2E,6E)-farnesol → ADP + (2E,6E)-farnesyl phosphate + H+  (cytosol)
   Genes: (Naga_100002g146) or (Naga_100819g2)

626. cellulose 1,4-beta-cellobiosidase (non-reducing end) (RXN-12305)
   cellotetraose + H2O → 2 β-D-cellobiose  (cytosol)
   Genes: Naga_100493g1

627. RXN-12307
   ATP + geraniol → ADP + geranyl monophosphate + H+  (cytosol)
   Genes: (Naga_100002g146) or (Naga_100819g2)

628. RXN-12325
   ATP + geranylgeraniol → ADP + all-trans-geranyl-geranyl monophosphate + H+  (cytosol)
   Genes: (Naga_100002g146) or (Naga_100819g2)

629. (3S)-2,3-epoxy-2,3-dihydrosqualene mutase [cyclizing, (17Z)-protosta-17(20),24-dien-3beta-ol-forming] (RXN-12329)
   (3S)-2,3-epoxy-2,3-dihydrosqualene → (17Z)-protosta-17(20),24-dien-3β-ol  (cytosol)
   Genes: Naga_100315g4 and Naga_101364g2

630. NAD+-ferredoxin reductase (RXN-12365)
   a reduced 2[4Fe-4s] ferredoxin + NAD+ + H+ ⇌ an oxidized 2[4Fe-4s] ferredoxin + NADH  (cytosol)
   Genes: Naga_100169g18

631. S-adenosyl-L-methionine:tRNA (guanine26-N2)-dimethyltransferase (RXN-12377)
   2 S-adenosyl-L-methionine + a guanine26 in tRNA → an N2dimethylguanine26 in tRNA + 2 S-adenosyl-L-homocysteine + 2 H+  (cytosol)
   Genes: Naga_100165g15

632. S-adenosyl-L-methionine:tRNA (guanine26-N2/guanine27-N2)-dimethyltransferase (RXN-12378)
   S-adenosyl-L-methionine + a guanine26/guanine27 in tRNA → an N2-methylguanine26/guanine27 in tRNA + S-adenosyl-L-homocysteine + H+  (cytosol)
   Genes: Naga_100165g15

633. S-adenosyl-L-methionine:tRNA (guanine26-N2/guanine27-N2)-dimethyltransferase (RXN-12379)
   S-adenosyl-L-methionine + an N2-methylguanine26/guanine27 in tRNA → an N2 dimethylguanine26/guanine27 in tRNA + S-adenosyl-L-homocysteine + H+  (cytosol)
   Genes: Naga_100165g15

634. S-adenosyl-L-methionine:tRNA (guanine26-N2/guanine27-N2)-dimethyltransferase (RXN-12380)
   S-adenosyl-L-methionine + an N2 dimethylguanine26/guanine27 in tRNA → an N2-dimethylguanine26/N2-methylguanine27 + S-adenosyl-L-homocysteine + H+  (cytosol)
   Genes: Naga_100165g15

635. S-adenosyl-L-methionine:tRNA (guanine26-N2/guanine27-N2)-dimethyltransferase (RXN-12381)
   an N2-dimethylguanine26/N2-methylguanine27 + S-adenosyl-L-methionine → an N2-dimethylguanine26/N2-dimethylguanine27 + S-adenosyl-L-homocysteine + H+  (cytosol)
   Genes: Naga_100165g15

636. S-adenosyl-L-methionine:tRNA (guanine26-N2/guanine27-N2)-dimethyltransferase (RXN-12382)
   4 S-adenosyl-L-methionine + a guanine26/guanine27 in tRNA → an N2-dimethylguanine26/N2-dimethylguanine27 + 4 S-adenosyl-L-homocysteine + 4 H+  (cytosol)
   Genes: Naga_100165g15

637. MJ0883 (gene name) (RXN-12458)
   S-adenosyl-L-methionine + a guanine37 in tRNA → an N1-methylguanine37 in tRNA + S-adenosyl-L-homocysteine + H+  (cytosol)
   Genes: (Naga_100111g6 and Naga_100030g10) or (Naga_100796g1 and Naga_100796g4)

638. S-adenosyl-L-methionine:tRNA (guanine9-N1)-methyltransferase (RXN-12459)
   S-adenosyl-L-methionine + a guanine9 in tRNA → an N1-methylguanine9 in tRNA + S-adenosyl-L-homocysteine + H+  (cytosol)
   Genes: (Naga_100482g2) or (Naga_100002g48)

639. AqTrmI (RXN-12469)
   2 S-adenosyl-L-methionine + an adenine57/adenine58 in tRNA → 2 S-adenosyl-L-homocysteine + N1-methyladenine57/N1-methyladenine58 in tRNA + 2 H+  (cytosol)
   Genes: (Naga_100028g22) or (Naga_100010g110) or (Naga_100009g97) or (Naga_101532g2)

640. S-adenosyl-L-methionine:tRNA (adenine22-N1)-methyltransferase (RXN-12472)
   S-adenosyl-L-methionine + an adenine22 in tRNA → N1-methyladenine22 in tRNA + S-adenosyl-L-homocysteine + H+  (cytosol)
   Genes: Naga_100159g12

641. gdp-l-galactose phosphorylase (RXN-12486)
   GDP-α-D-glucose + phosphate ⇌ α-D-glucopyranose 1-phosphate + GDP + H+  (cytosol)
   Genes: Naga_100136g3

642. CrtL-e (RXN-12495)
   a carotenoid ψ-end group → a carotenoid ε-end group  (cytosol)
   Genes: Naga_100005g43

643. lycopene beta cyclase (RXN-12496)
   a carotenoid ψ-end group → a carotenoid β-end group  (cytosol)
   Genes: Naga_100005g43

644. Pus2 (RXN-12497)
   mitochondrial tRNA uridine 27/28 → mitochondrial tRNA pseudouridine 27/28  (cytosol)
   Genes: (Naga_100009g102) or (Naga_100165g3) or (Naga_101372g2)

645. Pus6p (RXN-12499)
   a uridine31 in tRNA → a pseudouridine31 in tRNA  (cytosol)
   Genes: (Naga_100009g102) or (Naga_100165g3) or (Naga_101372g2)

646. xanthine oxidase (superoxide-forming) (RXN-12615)
   an organic molecule + H2O + 2 dioxygen → an alcohol + 2 superoxide + 2 H+  (cytosol)
   Genes: Naga_100208g3

647. RXN-12645
   3-dehydrosphinganine + NADPH + H+ → L-threo-sphinganine + NADP+  (cytosol)
   Genes: Naga_100106g4

648. Deg1 (RXN-12727)
   a uridine38/39 in tRNA → a pseudouridine38/39 in tRNA  (cytosol)
   Genes: (Naga_100137g19) or (Naga_100009g102) or (Naga_100165g3) or (Naga_101372g2)

649. m7GpppN-mRNA hydrolase (RXN-12817)
   a 5'-(N7-methyl 5'-triphosphoguanosine)-(ribonucleotide)-[mRNA] + H2O → N7-methylguanosine 5'-diphosphate + a 5'-phosphopurine-[mRNA] + 2 H+  (cytosol)
   Genes: Naga_100008g73

650. m7GpppX diphosphatase (RXN-12826)
   a 5'-(N7-methyl 5'-triphosphoguanosine)-(ribonucleotide)-[mRNA] + H2O → N7-methylguanosine 5'-phosphate + a diphospho-5'-ribonucleotide-[mRNA] + 2 H+  (cytosol)
   Genes: (Naga_100086g15) or (Naga_100080g26) or (Naga_100040g4) or (Naga_100086g15 and Naga_100040g4)

651. (S)-ethylmalonyl-CoA carboxy-lyase (butanoyl-CoA-forming) (RXN-13029)
   (2S)-ethylmalonyl-CoA + H+ → CO2 + butanoyl-CoA  (cytosol)
   Genes: Naga_100220g12

652. Alcohol acetyltransferase (RXN-18672)
   butanoyl-CoA + butan-1-ol → butyl butanoate + CoA  (cytosol)
   Genes: (Naga_100024g59) or (Naga_100006g54)

653. 3-isopropylmalate dehydrogenase (RXN-13158)
   (2R,3S)-3-isopropylmalate + NAD+ → 4-methyl-2-oxopentanoate + CO2 + NADH  (cytosol)
   Genes: Naga_101273g1

654. 4-methyl-2-oxopentanoate dehydrogenase (lipoamide) (KETOISOCAPROATE-RXN)
   4-methyl-2-oxopentanoate + a [BCAA dehydrogenase E2 protein] N6-lipoyl-L-lysine + H+ → a [apo BCAA dehydrogenase E2 protein] N6-S-[3-methylbutanoyl]dihydrolipoyl-L-lysine + CO2  (cytosol)
   Genes: (Naga_101735g1) or (Naga_100196g5) or (Naga_100016g39)

655. Sulfur:oxygen oxidoreductase (RXN-13161)
   S-sulfanylglutathione + dioxygen + H2O → glutathione + sulfite + 2 H+  (cytosol)
   Genes: Naga_100106g12

656. 3-isopropylmalate dehydratase (RXN-13163)
   (2R,3S)-3-isopropylmalate ⇌ (2S)-2-isopropylmalate  (cytosol)
   Genes: (Naga_100877g4) or (Naga_100048g8) or (Naga_100145g3)

657. N-Acetyl-4-O-acetylneuraminate 4-O-acetylhydrolase (RXN-13181)
   N-acetyl-4-O-acetylneuraminate + H2O → N-acetylneuraminate + H+ + acetate  (cytosol)
   Genes: (Naga_100875g2) or (Naga_100717g1 and Naga_100929g1) or (Naga_100033g10)

658. ent-kaurene oxidase (RXN-13190)
   ent-kaurene + 3 dioxygen + 3 a reduced [NADPH-hemoprotein reductase] → ent-kaur-16-en-19-oate + 4 H2O + 3 an oxidized [NADPH-hemoprotein reductase] + H+  (cytosol)
   Genes: Naga_100031g36

659. RXN-13191
   3 dioxygen + magnesium-protoporphyrin IX 13-monomethyl ester + 3 NADPH + 2 H+ → 3,8-divinyl protochlorophyllide a + 3 NADP+ + 5 H2O  (cytosol)
   Genes: (Naga_101509g2 and Naga_100930g1) or (Naga_100018g3) or (ycf59 [Naga_1Chloroplast29])

660. RXN1F-72
   3,8-divinyl protochlorophyllide a + NADPH + H+ → protochlorophyllide a + NADP+  (cytosol)
   Genes: Naga_100548g3

661. NADPH-protochlorophyllide oxidoreductase (RXN1F-10)
   protochlorophyllide a + NADPH + H+ + hν → chlorophyllide a + NADP+  (cytosol)
   Genes: (Naga_100014g48) or (Naga_100258g4)

662. sepiapterin reductase (RXN-13222)
   sepiapterin + NADPH + H+ → L-threo-7,8-dihydrobiopterin + NADP+  (cytosol)
   Genes: Naga_100007g61

663. RXN-13225
   3 S-adenosyl-L-methionine + an N-terminal-(A/S)PK-[protein] → 3 S-adenosyl-L-homocysteine + an N terminal N,N,N-trimethyl-(A/S)PK-[protein] + 3 H+  (cytosol)
   Genes: Naga_100002g5

664. RXN-13226
   2 S-adenosyl-L-methionine + an N-terminal-PPK-[protein] → 2 S-adenosyl-L-homocysteine + an N terminal N,N-dimethyl-PPK-[protein] + 2 H+  (cytosol)
   Genes: Naga_100002g5

665. acyl-[acyl-carrier-protein] synthetase (n-C14:0) (RXN-13266)
   tetradecanoate + a soluble [acyl-carrier protein] + ATP → a myristoyl-[acp] + AMP + diphosphate  (cytosol)
   Genes: (Naga_100047g8 and Naga_101051g1) or (Naga_101051g1) or (Naga_100047g8)

666. PGP phosphatase (RXN-13313)
   phosphatidylglycerolphosphate (1-oleoyl, 2-palmitoyl) + H2O → 1-oleoyl-2-palmitoyl-phosphatidylglycerol + phosphate  (cytosol)
   Genes: (Naga_100038g4) or (Naga_100001g133) or (Naga_100952g1) or (Naga_100116g3)